Aminoacyl-tRNA biosynthesis - Bacteroides salyersiae
KEGG pathway bsal00970
Organism: Bacteroides salyersiae (Prokaryotes > Bacteria > Bacteroidota > Bacteroides)
The steps and any description are KEGG's general ones. This genome's genes are matched to them by orthology.
Only part of this genome's gene assignments is listed here.
Class: Genetic Information Processing > Translation

[Reactions]
- L-Tyrosine => L-Tyrosyl-tRNA(Tyr). ATP + L-Tyrosine + tRNA(Tyr) <=> AMP + Diphosphate + L-Tyrosyl-tRNA(Tyr) (R02918, EC 6.1.1.1). Catalysed by tyrosyl-tRNA synthetase: tyrS (K6V25_04415).
- L-Alanine => L-Alanyl-tRNA. ATP + L-Alanine + tRNA(Ala) <=> AMP + Diphosphate + L-Alanyl-tRNA (R03038, EC 6.1.1.7). Catalysed by alanyl-tRNA synthetase: alaS (K6V25_07865).
- L-Arginine => L-Arginyl-tRNA(Arg). ATP + L-Arginine + tRNA(Arg) <=> AMP + Diphosphate + L-Arginyl-tRNA(Arg) (R03646, EC 6.1.1.19). Catalysed by arginyl-tRNA synthetase: argS (K6V25_02920).
- L-Asparagine => L-Asparaginyl-tRNA(Asn). ATP + L-Asparagine + tRNA(Asn) <=> AMP + Diphosphate + L-Asparaginyl-tRNA(Asn) (R03648, EC 6.1.1.22). Catalysed by asparaginyl-tRNA synthetase: asnS (K6V25_00990).
- L-Cysteine => L-Cysteinyl-tRNA(Cys). ATP + L-Cysteine + tRNA(Cys) <=> AMP + Diphosphate + L-Cysteinyl-tRNA(Cys) (R03650, EC 6.1.1.16). Catalysed by cysteinyl-tRNA synthetase: cysS (K6V25_04905).
- L-Glutamine => Glutaminyl-tRNA. ATP + L-Glutamine + tRNA(Gln) <=> AMP + Diphosphate + Glutaminyl-tRNA (R03652, EC 6.1.1.18). Catalysed by glutaminyl-tRNA synthetase: K6V25_17310.
- Glycine => Glycyl-tRNA(Gly). ATP + Glycine + tRNA(Gly) <=> AMP + Diphosphate + Glycyl-tRNA(Gly) (R03654, EC 6.1.1.14). Catalysed by glycyl-tRNA synthetase: K6V25_05940.
- L-Histidine => L-Histidyl-tRNA(His). ATP + L-Histidine + tRNA(His) <=> AMP + Diphosphate + L-Histidyl-tRNA(His) (R03655, EC 6.1.1.21). Catalysed by histidyl-tRNA synthetase: hisS (K6V25_20090).
- L-Isoleucine => L-Isoleucyl-tRNA(Ile). ATP + L-Isoleucine + tRNA(Ile) <=> AMP + Diphosphate + L-Isoleucyl-tRNA(Ile) (R03656, EC 6.1.1.5). Catalysed by isoleucyl-tRNA synthetase: ileS (K6V25_15160).
- L-Leucine => L-Leucyl-tRNA. ATP + L-Leucine + tRNA(Leu) <=> AMP + Diphosphate + L-Leucyl-tRNA (R03657, EC 6.1.1.4). Catalysed by leucyl-tRNA synthetase: leuS (K6V25_03910).
- L-Lysine => L-Lysyl-tRNA. ATP + L-Lysine + tRNA(Lys) <=> AMP + Diphosphate + L-Lysyl-tRNA (R03658, EC 6.1.1.6). Catalysed by lysyl-tRNA synthetase, class II: lysS (K6V25_20875).
- L-Methionine => L-Methionyl-tRNA. ATP + L-Methionine + tRNA(Met) <=> AMP + Diphosphate + L-Methionyl-tRNA (R03659, EC 6.1.1.10). Catalysed by methionyl-tRNA synthetase: metG (K6V25_03350).
- L-Methionyl-tRNA + 10-Formyltetrahydrofolate <=> Tetrahydrofolate + N-Formylmethionyl-tRNA (R03940, EC 2.1.2.9). Catalysed by methionyl-tRNA formyltransferase: fmt (K6V25_00465).
- L-Phenylalanine => L-Phenylalanyl-tRNA(Phe). ATP + L-Phenylalanine + tRNA(Phe) <=> AMP + Diphosphate + L-Phenylalanyl-tRNA(Phe) (R03660, EC 6.1.1.20). Catalysed by phenylalanyl-tRNA synthetase alpha chain: K6V25_19355; phenylalanyl-tRNA synthetase beta chain: pheT (K6V25_16460).
- L-Proline => L-Prolyl-tRNA(Pro). ATP + L-Proline + tRNA(Pro) <=> AMP + Diphosphate + L-Prolyl-tRNA(Pro) (R03661, EC 6.1.1.15). Catalysed by prolyl-tRNA synthetase: proS (K6V25_15805).
- L-Serine => L-Seryl-tRNA(Ser). ATP + L-Serine + tRNA(Ser) <=> AMP + Diphosphate + L-Seryl-tRNA(Ser) (R03662, EC 6.1.1.11). Catalysed by seryl-tRNA synthetase: serS (K6V25_09205).
- L-Threonine => L-Threonyl-tRNA(Thr). ATP + L-Threonine + tRNA(Thr) <=> AMP + Diphosphate + L-Threonyl-tRNA(Thr) (R03663, EC 6.1.1.3). Catalysed by threonyl-tRNA synthetase: thrS (K6V25_12070).
- L-Tryptophan => L-Tryptophanyl-tRNA(Trp). ATP + L-Tryptophan + tRNA(Trp) <=> AMP + Diphosphate + L-Tryptophanyl-tRNA(Trp) (R03664, EC 6.1.1.2). Catalysed by tryptophanyl-tRNA synthetase: trpS (K6V25_01325).
- L-Valine => L-Valyl-tRNA(Val). ATP + L-Valine + tRNA(Val) <=> AMP + Diphosphate + L-Valyl-tRNA(Val) (R03665, EC 6.1.1.9). Catalysed by valyl-tRNA synthetase: K6V25_09470.
- L-Aspartate => L-Aspartyl-tRNA(Asp). tRNA(Asp) + L-Aspartate + ATP <=> L-Aspartyl-tRNA(Asp) + Diphosphate + AMP (R05577, EC 6.1.1.12). Catalysed by aspartyl-tRNA synthetase: aspS (K6V25_15460).
- L-Glutamate => L-Glutamyl-tRNA(Glu). tRNA(Glu) + L-Glutamate + ATP <=> L-Glutamyl-tRNA(Glu) + Diphosphate + AMP (R05578, EC 6.1.1.17). Catalysed by glutamyl-tRNA synthetase: gltX (K6V25_02145).
- L-Serine => L-Seryl-tRNA(Sec). ATP + L-Serine + tRNA(Sec) <=> AMP + Diphosphate + L-Seryl-tRNA(Sec) (R08218, EC 6.1.1.11). Catalysed by seryl-tRNA synthetase: serS.

[Other genes on the map]
- K6V25_02820: tRNA-Asn [K14220]
- K6V25_17665: tRNA-Asp [K14221]
- K6V25_08930: tRNA-Tyr [K14236]
